Aspartate biosynthesis I

Organism: Nelumbo nucifera
Source: Plant Reactome R-NNU-1119281; GO: L-aspartate biosynthetic process (GO:0006532)

Inferred computationally, by protein orthology, from the curated rice pathway; names of forms and residue numbers follow that pathway's proteins.

Part of: Amino acid biosynthesis

Steps:

1. Aspartate aminotransferase
Reaction: L-Glu + OA => L-Asp + 2OG
Compartment: cytosol
Catalyst: aspartate transaminase, L-aspartate:2-oxoglutarate transaminase activity (EC 2.6.1.1)
Where:
  L-Glu = L-glutamate(1-)
  OA = oxaloacetate(2-)
  L-Asp = L-aspartate(1-)
  2OG = 2-oxoglutarate(2-)
  aspartate transaminase = any of NNU_06006-RA, Homologues of aspartate aminotransferase (LOC_OS01G55540), Homologues of aminotransferase (LOC_Os01g65090)
  Homologues of aspartate aminotransferase (LOC_OS01G55540) = any of NNU_21432-RA, NNU_26151-RA
  Homologues of aminotransferase (LOC_Os01g65090) = any of NNU_22434-RA, NNU_20211-RA
Follows, from another pathway: Asparaginase (in Asparagine degradation I)
Leads on, in another pathway, to: Formation of L-Asn catalyzed by asparagine synthase (in Asparagine biosynthesis)

Genes (5): NNU_06006-RA, NNU_20211-RA, NNU_21432-RA, NNU_22434-RA, NNU_26151-RA